rosmarinic acid biosynthesis I

Organism: Ananas comosus
Source: PineappleCyc enzyme list, placed on PMN pathways by enzyme name (computationally predicted pathway/genome database)

Identifier: PWY-5048
Pathway class: Rosmarinate Biosynthesis
Part of: superpathway of rosmarinic acid biosynthesis
Linked pathways: L-tyrosine -> rosmarinic acid biosynthesis II -> L-tyrosine biosynthesis II
Expected taxonomic range: Tracheophyta
Expected taxonomic range: Tracheophyta
References: PMID 12482446, 12721853, 16133208, 11943155, 5484678, 15284489

Summary (from the reference record of this pathway):
General background: Rosmarinic acid (RA) is an ester of caffeic acid and 3,4-dihydrophenyllactic acid and is widely spread in species of the Lamiaceae and Boraginaceae [PMID 12482446] but also occurs in lower plants such as ferns and hornworts [PMID 12721853]. Beside rosmarinic acid its 3'-O-β-glucoside (rosmarinic acid 3'-O-β-glucoside) has been identified in the hornwort Anthoceros agrestis [PMID 16133208] accumulating up to 1% of the cell dry weight. Other rosmarinic acid derivatives of biological importance are lithospermic acid, a conjugate of rosmarinic acid and caffeic acid, and lithospermic acid B a dimer of rosmarinic acid [PMID 12482446]. The biosynthesis of rosmarinic acid has been extensively studied for two reasons. Rosmarinic acid has been shown to be a useful compound with regard to medicine virtue and as food additive. In addition, RA is considered as a preformed, constitutively accumulated compound involved in the defense against microbes. The other reason was the challenge to unravel the interesting biosynthesis consisting of two parallel biosynthetic pathways that have to be regulated in a coordinated manner [PMID 11943155]. About the pathway: The first report about the biosynthetic route of rosmarinic acid was published in 1970 [PMID 5484678] demonstrating the involvement of two aromatic amino acids, L-tyrosine and L-phenylalanine in the biogenesis of rosmarinate. Since then the entire pathway has been elucidated, mostly in Coleus blumei (syn. Solenostemon scutellarioides - Lamiaceae family) including most of the involved enzymatic steps. Coumaroyl-CoA is one of the essential components being used for the assembly of rosmarinic acid. It is derived from L-phenylalanine in three well characterized enzymatic steps in plants catalyzed by L-phenylalanine-ammonia-lyase (PAL), cinnamic acid 4-hydroxylase (C4H) and 4-coumaric acid-CoA ligase (4CL) (compare phenylpropanoid biosynthesis, initial reactions). Some of those enzymes have been purified from lower plants like hornworts as well [PMID 12721853] indicating that the general biosynthetic route of rosmarinic acid seems to be identical in higher and lower plants. The other metabolic branch contributing to the biosynthesis of RA originates from L-tyrosine resulting in the formation of 4-hydroxyphenyllactate (4HPL). The two moieties of the parallel pathways are connected by rosmarinic acid synthase (RAS) catalyzing a transesterification reaction. The RAS accepted caffeoyl-CoA and 3,4-dihydroxyphenyllactic acid (DHPL) resulting in the formation of rosmarinic acid. It should be noted that only the R(+)-stereoisomer of 3,4-dihydroxyphenyllactic acid is accepted by the RAS. On the other side 4-coumaroyl-CoA and either DHPL or its monohydroxylated isomer, 4-hydroxyphenyllactic acid (pHPL) was converted to their corresponding coumaroyl-hydroxyphenyllactates. The enzymatic capability of RAS and the precedent enzyme hydroxypuruvate reductase [PMID 15284489] to accept different substrates (mono- or dihydroxylated forms of phenyllactates/phenylacetates) prompted the proposition for a potential second biosynthetic route for RA (rosmarinic acid biosynthesis II). The last steps in this pathway are catalyzed by two cytochrome P450 dependent monooxygenases introducing hydroxyl groups to the 3- and 3'-position of 4-coumaroyl-4'-hydroxyphenyllactate [PMID 11943155]. Whereas the 3-hydroxylation of this hydroxycinnamic acid ester has been established the 3'-hydroxylation has yet to be fully characterized.

Reactions in order:
1. L-phenylalanine => trans-cinnamate + ammonium (EC 4.3.1.25, 4.3.1.24; PHENYLALANINE-AMMONIA-LYASE-RXN)
   enzyme: phenylalanine ammonia-lyase, encoded by Aco013943, Aco027752, Aco020618, Aco007727, Aco006987, Aco010091
2. H+ + trans-cinnamate + dioxygen + NADPH => H2O + NADP+ + 4-coumarate (EC 1.14.13.11; TRANS-CINNAMATE-4-MONOOXYGENASE-RXN)
   enzyme: cinnamate 4-hydroxylase, encoded by Aco012235, Aco008311, Aco011149, Aco007124
3. 4-coumarate + coenzyme A + ATP => (E)-4-coumaroyl-CoA + AMP + diphosphate (EC 6.2.1.12; 4-COUMARATE--COA-LIGASE-RXN)
   enzyme: 4-coumarate--CoA ligase, encoded by Aco012998, Aco017294, Aco011853, Aco020348, Aco006521, Aco025129, Aco030955
4. (R+)-3-(4-hydroxyphenyl)lactate + (E)-4-coumaroyl-CoA => 4-coumaroyl-4'-hydroxyphenyllactate + coenzyme A (EC 2.3.1.-; RXN-7626)
   no enzyme is linked to this step in the database
5. 4-coumaroyl-4'-hydroxyphenyllactate + a reduced [NADPH-hemoprotein reductase] + dioxygen => 4-coumaroyl-3',4'-dihydroxyphenyllactate + an oxidized [NADPH-hemoprotein reductase] + H2O (EC 1.14.14.-; RXN-7630)
   no enzyme is linked to this step in the database
6. 4-coumaroyl-3',4'-dihydroxyphenyllactate + a reduced [NADPH-hemoprotein reductase] + dioxygen => rosmarinate + an oxidized [NADPH-hemoprotein reductase] + H2O (EC 1.14.14.-; RXN-7631)
   no enzyme is linked to this step in the database
7. 4-coumaroyl-4'-hydroxyphenyllactate + a reduced [NADPH-hemoprotein reductase] + dioxygen => caffeoyl-4'-hydroxyphenyllactate + an oxidized [NADPH-hemoprotein reductase] + H2O (EC 1.14.14.-; RXN-7628)
   no enzyme is linked to this step in the database
   follows step 4
8. caffeoyl-4'-hydroxyphenyllactate + a reduced [NADPH-hemoprotein reductase] + dioxygen => rosmarinate + an oxidized [NADPH-hemoprotein reductase] + H2O (EC 1.14.14.-; RXN-7629)
   no enzyme is linked to this step in the database
9. L-tyrosine + 2-oxoglutarate <=> 3-(4-hydroxyphenyl)pyruvate + L-glutamate (EC 2.6.1.1, 2.6.1.57, 2.6.1.5, 2.6.1.27; TYROSINE-AMINOTRANSFERASE-RXN)
   enzyme: tyrosine aminotransferase, encoded by Aco018802, Aco009792
10. 3-(4-hydroxyphenyl)pyruvate + NAD(P)H + H+ => (R+)-3-(4-hydroxyphenyl)lactate + NAD(P)+ (EC 1.1.1.237; 1.1.1.222-RXN)
   enzyme: (R+)-3-(4-hydroxyphenyl)lactate:NADP+ oxidoreductase, encoded by Aco028973, Aco010780

Genes (21): Aco013943, Aco027752, Aco020618, Aco007727, Aco006987, Aco010091, Aco012235, Aco008311, Aco011149, Aco007124, Aco012998, Aco017294, Aco011853, Aco020348, Aco006521, Aco025129, Aco030955, Aco018802, Aco009792, Aco028973, Aco010780
